DNA strand Elongation

Organism: Selaginella moellendorffii
Source: Plant Reactome R-SMO-9675823; GO: DNA strand elongation involved in DNA replication (GO:0006271)

Inferred computationally, by protein orthology, from the curated rice pathway; names of forms and residue numbers follow that pathway's proteins.

Part of: Synthesis of DNA
Child pathways:
- Lagging strand synthesis
- Leading strand synthesis

Participating genes (sub-pathways included) (23): LOC9632387, LOC9633347, LOC9636282, LOC9637026, LOC9637211, LOC9638540, LOC9639485, LOC9640155, LOC9640238, LOC9643052, LOC9648226, LOC9651189, LOC9655092, LOC9655191, LOC9656599, LOC9658595, LOC9660127, SELMODRAFT_125908, SELMODRAFT_129338, SELMODRAFT_135234, SELMODRAFT_155333, SELMODRAFT_23326, SELMODRAFT_422725